A KEGG organism pathway
Organism: Oxyura jamaicensis (ruddy duck) (Eukaryotes > Animals > Birds > Anseriformes)
Genes are placed on KEGG's reference pathway by orthology. The organism may not use every step.
Only part of this genome's gene assignments is listed here.

Reactions
  L-Tyrosine => L-Tyrosyl-tRNA(Tyr). ATP + L-Tyrosine + tRNA(Tyr) <=> AMP + Diphosphate + L-Tyrosyl-tRNA(Tyr) (R02918, EC 6.1.1.1). Catalysed by tyrosyl-tRNA synthetase: YARS2 (118160453), YARS1 (118177668).
  L-Arginine => L-Arginyl-tRNA(Arg). ATP + L-Arginine + tRNA(Arg) <=> AMP + Diphosphate + L-Arginyl-tRNA(Arg) (R03646, EC 6.1.1.19). Catalysed by arginyl-tRNA synthetase: RARS1 (118173818).
  L-Asparagine => L-Asparaginyl-tRNA(Asn). ATP + L-Asparagine + tRNA(Asn) <=> AMP + Diphosphate + L-Asparaginyl-tRNA(Asn) (R03648, EC 6.1.1.22). Catalysed by asparaginyl-tRNA synthetase: NARS1 (118156308), NARS2 (118169140).
  L-Asparaginyl-tRNA(Asn) => L-Aspartyl-tRNA(Asn). L-Asparaginyl-tRNA(Asn) + L-Glutamate + Orthophosphate + ADP <=> L-Aspartyl-tRNA(Asn) + L-Glutamine + ATP + H2O (R04212, EC 6.3.5.6). Catalysed by aspartyl-tRNA(Asn)/glutamyl-tRNA(Gln) amidotransferase subunit B: GATB (118166032).
  L-Cysteine => L-Cysteinyl-tRNA(Cys). ATP + L-Cysteine + tRNA(Cys) <=> AMP + Diphosphate + L-Cysteinyl-tRNA(Cys) (R03650, EC 6.1.1.16). Catalysed by cysteinyl-tRNA synthetase: CARS1 (118167677).
  L-Glutamine => Glutaminyl-tRNA. ATP + L-Glutamine + tRNA(Gln) <=> AMP + Diphosphate + Glutaminyl-tRNA (R03652, EC 6.1.1.18). Catalysed by glutaminyl-tRNA synthetase: QARS1 (118157849).
  Glutaminyl-tRNA => L-Glutamyl-tRNA(Gln). Glutaminyl-tRNA + L-Glutamate + Orthophosphate + ADP <=> L-Glutamyl-tRNA(Gln) + L-Glutamine + ATP + H2O (R03905, EC 6.3.5.7). Catalysed by aspartyl-tRNA(Asn)/glutamyl-tRNA(Gln) amidotransferase subunit B: GATB.
  Glycine => Glycyl-tRNA(Gly). ATP + Glycine + tRNA(Gly) <=> AMP + Diphosphate + Glycyl-tRNA(Gly) (R03654, EC 6.1.1.14). Catalysed by glycyl-tRNA synthetase: GARS1 (118162281).
  L-Isoleucine => L-Isoleucyl-tRNA(Ile). ATP + L-Isoleucine + tRNA(Ile) <=> AMP + Diphosphate + L-Isoleucyl-tRNA(Ile) (R03656, EC 6.1.1.5). Catalysed by isoleucyl-tRNA synthetase: IARS2 (118163705), IARS1 (118173104).
  L-Leucine => L-Leucyl-tRNA. ATP + L-Leucine + tRNA(Leu) <=> AMP + Diphosphate + L-Leucyl-tRNA (R03657, EC 6.1.1.4). Catalysed by leucyl-tRNA synthetase: LARS2 (118161557), LARS1 (118173781).
  L-Lysine => L-Lysyl-tRNA. ATP + L-Lysine + tRNA(Lys) <=> AMP + Diphosphate + L-Lysyl-tRNA (R03658, EC 6.1.1.6). Catalysed by lysyl-tRNA synthetase, class II: KARS1 (118172610).
  L-Methionyl-tRNA + 10-Formyltetrahydrofolate <=> Tetrahydrofolate + N-Formylmethionyl-tRNA (R03940, EC 2.1.2.9). Catalysed by methionyl-tRNA formyltransferase: MTFMT (118172161).
  L-Phenylalanine => L-Phenylalanyl-tRNA(Phe). ATP + L-Phenylalanine + tRNA(Phe) <=> AMP + Diphosphate + L-Phenylalanyl-tRNA(Phe) (R03660, EC 6.1.1.20). Catalysed by phenylalanyl-tRNA synthetase beta chain: FARSB (118171734).
  L-Proline => L-Prolyl-tRNA(Pro). ATP + L-Proline + tRNA(Pro) <=> AMP + Diphosphate + L-Prolyl-tRNA(Pro) (R03661, EC 6.1.1.15). Catalysed by prolyl-tRNA synthetase: PARS2 (118170594); bifunctional glutamyl/prolyl-tRNA synthetase: EPRS1 (118163703).
  L-Serine => L-Seryl-tRNA(Ser). ATP + L-Serine + tRNA(Ser) <=> AMP + Diphosphate + L-Seryl-tRNA(Ser) (R03662, EC 6.1.1.11). Catalysed by seryl-tRNA synthetase: SARS1 (118158334).
  L-Threonine => L-Threonyl-tRNA(Thr). ATP + L-Threonine + tRNA(Thr) <=> AMP + Diphosphate + L-Threonyl-tRNA(Thr) (R03663, EC 6.1.1.3). Catalysed by threonyl-tRNA synthetase: TARS1 (118156555), TARS3 (118172170).
  L-Tryptophan => L-Tryptophanyl-tRNA(Trp). ATP + L-Tryptophan + tRNA(Trp) <=> AMP + Diphosphate + L-Tryptophanyl-tRNA(Trp) (R03664, EC 6.1.1.2). Catalysed by tryptophanyl-tRNA synthetase: WARS2 (118159930), WARS1 (118167951).
  L-Aspartate => L-Aspartyl-tRNA(Asp). tRNA(Asp) + L-Aspartate + ATP <=> L-Aspartyl-tRNA(Asp) + Diphosphate + AMP (R05577, EC 6.1.1.12). Catalysed by aspartyl-tRNA synthetase: DARS2 (118170680); aspartyl-tRNA synthetase: DARS1 (118169867).
  L-Glutamate => L-Glutamyl-tRNA(Glu). tRNA(Glu) + L-Glutamate + ATP <=> L-Glutamyl-tRNA(Glu) + Diphosphate + AMP (R05578, EC 6.1.1.17). Catalysed by glutamyl-tRNA synthetase: EARS2 (118174449); bifunctional glutamyl/prolyl-tRNA synthetase: EPRS1.
  L-Serine => L-Seryl-tRNA(Sec). ATP + L-Serine + tRNA(Sec) <=> AMP + Diphosphate + L-Seryl-tRNA(Sec) (R08218, EC 6.1.1.11). Catalysed by seryl-tRNA synthetase: SARS1.
  O-Phosphoseryl-tRNA(Sec) => L-Selenocysteinyl-tRNA(Sec). O-Phosphoseryl-tRNA(Sec) + Selenophosphoric acid + H2O <=> L-Selenocysteinyl-tRNA(Sec) + 2 Orthophosphate (R08224, EC 2.9.1.2). Catalysed by O-phospho-L-seryl-tRNASec:L-selenocysteinyl-tRNA synthase: SEPSECS (118166124).

Other genes on the map
  TRNAD-GUC (118159790): tRNA Asp [K14221]
  TRNAD-GUC (118161027): tRNA Asp [K14221]
  TRNAD-GUC (118161029): tRNA Asp [K14221]
  TRNAD-GUC (118161053): tRNA Asp [K14221]
  TRNAD-GUC (118161054): tRNA Asp [K14221]
  TRNAD-GUC (118161061): tRNA Asp [K14221]
  TRNAD-GUC (118161068): tRNA Asp [K14221]
  TRNAD-GUC (118175170): tRNA Asp [K14221]
  TRNAQ-CUG (118159785): tRNA Gln [K14223]
  TRNAQ-CUG (118159997): tRNA Gln [K14223]
  TRNAQ-UUG (118168727): tRNA Gln [K14223]
  TRNAQ-CUG (118172465): tRNA Gln [K14223]
  TRNAQ-UUG (118174642): tRNA Gln [K14223]
  TRNAQ-CUG (118176056): tRNA Gln [K14223]
  TRNAQ-UUG (118176057): tRNA Gln [K14223]
  TRNAQ-UUG (118179002): tRNA Gln [K14223]
  TRNAH-GUG (118157753): tRNA His [K14226]
  TRNAH-GUG (118158684): tRNA His [K14226]
  TRNAH-GUG (118161033): tRNA His [K14226]
  TRNAH-GUG (118161055): tRNA His [K14226]
  TRNAH-GUG (118161060): tRNA His [K14226]
  TRNAH-GUG (118173014): tRNA His [K14226]
  TRNAH-GUG (118173018): tRNA His [K14226]
  TRNAH-GUG (118173023): tRNA His [K14226]
  TRNAH-GUG (118173024): tRNA His [K14226]
  TRNAH-GUG (118173025): tRNA His [K14226]
  TRNAW-CCA (118157116): tRNA Trp [K14235]
  TRNAW-CCA (118161052): tRNA Trp [K14235]
  TRNAW-CCA (118165390): tRNA Trp [K14235]
  TRNAW-CCA (118165400): tRNA Trp [K14235]
  TRNAW-CCA (118165402): tRNA Trp [K14235]
  TRNAW-CCA (118178701): tRNA Trp [K14235]
  TRNAY-GUA (118157064): tRNA Tyr [K14236]
  TRNAY-GUA (118157066): tRNA Tyr [K14236]
  TRNAY-GUA (118157067): tRNA Tyr [K14236]
  TRNAY-GUA (118157073): tRNA Tyr [K14236]
  TRNAY-GUA (118157075): tRNA Tyr [K14236]
  TRNAY-GUA (118157076): tRNA Tyr [K14236]
  TRNAY-GUA (118161041): tRNA Tyr [K14236]
  TRNAY-GUA (118163348): tRNA Tyr [K14236]
  TRNAY-GUA (118163354): tRNA Tyr [K14236]
  TRNAY-GUA (118165403): tRNA Tyr [K14236]

The pathway described above: Aminoacyl-tRNA biosynthesis - Oxyura jamaicensis (ruddy duck)
KEGG pathway oja00970
Class: Genetic Information Processing > Translation
